A KEGG organism pathway
Organism: Poseidonibacter lekithochrous (Prokaryotes > Bacteria > Campylobacterota > Poseidonibacter)
Derived from the reference map by orthology, which does not show that the pathway is active here.

## Reactions
* Propanoyl-CoA <=> Propenoyl-CoA. Electron-transferring flavoprotein + Propanoyl-CoA <=> Reduced electron-transferring flavoprotein + Propenoyl-CoA (R04432, EC 1.3.8.1). Catalysed by butyryl-CoA dehydrogenase: ALEK_0063.
* Propenoyl-CoA <=> 3-Hydroxypropionyl-CoA. 3-Hydroxypropionyl-CoA <=> Propenoyl-CoA + H2O (R03045, EC 4.2.1.17). Catalysed by 3-hydroxyacyl-CoA dehydrogenase / enoyl-CoA hydratase / 3-hydroxybutyryl-CoA epimerase: fadJ (ALEK_1463).
* beta-Alanine => Pantothenate. ATP + (R)-Pantoate + beta-Alanine <=> AMP + Diphosphate + Pantothenate (R02473, EC 6.3.2.1). Catalysed by pantoate--beta-alanine ligase: panC (ALEK_3134).
* L-Aspartate => beta-Alanine. L-Aspartate <=> beta-Alanine + CO2 (R00489, EC 4.1.1.11). Catalysed by aspartate 1-decarboxylase: panD (ALEK_0698).

The pathway described above: beta-Alanine metabolism - Poseidonibacter lekithochrous
KEGG pathway alk00410
Class: Metabolism > Metabolism of other amino acids
